Alpha-ribazole biosynthesis in Halomonas elongata DSM 2581

Class: Nucleoside biosynthesis. Proteins placed by automatic annotation (unreviewed entries).

Sub-pathway: alpha-ribazole from 5,6-dimethylbenzimidazole
Step 1 of 2: nicotinate-nucleotide--dimethylbenzimidazole phosphoribosyltransferase (EC 2.4.2.21). Genes: cobT (HELO_1815, E1V8S4)
  5,6-dimethylbenzimidazole + nicotinate beta-D-ribonucleotide = alpha-ribazole 5'-phosphate + nicotinate + H(+) [RHEA:11196]
